Regulon: Glyma.08G239500 targets
Species: Glycine max
Database: PlantRegMap
Method: promoter scan with the factor's binding motif, no further support

Genes with the motif in their promoter (1196):
Glyma.01G004200 Glyma.01G010100 Glyma.01G016500 Glyma.01G018200 Glyma.01G019200 Glyma.01G019700 Glyma.01G020500 Glyma.01G024400 Glyma.01G031300 Glyma.01G036900 Glyma.01G042600 Glyma.01G048000 Glyma.01G051200 Glyma.01G059500 Glyma.01G076800 Glyma.01G077500 Glyma.01G080000 Glyma.01G082200 Glyma.01G090000 Glyma.01G093300 Glyma.01G096900 Glyma.01G106300 Glyma.01G107400 Glyma.01G109600 Glyma.01G114600
Glyma.01G119200 Glyma.01G121200 Glyma.01G125400 Glyma.01G133300 Glyma.01G136000 Glyma.01G153900 Glyma.01G172300 Glyma.01G180500 Glyma.01G180700 Glyma.01G185100 Glyma.01G193000 Glyma.01G198900 Glyma.01G200000 Glyma.01G204400 Glyma.01G208200 Glyma.01G210000 Glyma.01G211500 Glyma.01G216000 Glyma.01G217100 Glyma.01G220700 Glyma.01G221600 Glyma.01G222000 Glyma.01G222500 Glyma.01G230000 Glyma.01G235000
Glyma.01G238100 Glyma.01G243900 Glyma.01G245600 Glyma.02G003200 Glyma.02G003700 Glyma.02G005400 Glyma.02G012800 Glyma.02G013900 Glyma.02G014200 Glyma.02G016100 Glyma.02G021200 Glyma.02G022700 Glyma.02G023800 Glyma.02G027800 Glyma.02G028800 Glyma.02G029000 Glyma.02G029100 Glyma.02G034100 Glyma.02G034200 Glyma.02G037800 Glyma.02G056400 Glyma.02G064500 Glyma.02G075300 Glyma.02G079500 Glyma.02G099200
Glyma.02G104400 Glyma.02G105000 Glyma.02G105900 Glyma.02G107200 Glyma.02G109900 Glyma.02G125500 Glyma.02G133100 Glyma.02G134400 Glyma.02G136700 Glyma.02G149700 Glyma.02G155500 Glyma.02G163000 Glyma.02G167300 Glyma.02G175900 Glyma.02G177600 Glyma.02G183800 Glyma.02G185600 Glyma.02G193100 Glyma.02G199500 Glyma.02G202700 Glyma.02G221900 Glyma.02G223700 Glyma.02G229100 Glyma.02G234200 Glyma.02G238200
Glyma.02G240800 Glyma.02G246100 Glyma.02G247600 Glyma.02G250200 Glyma.02G260700 Glyma.02G264600 Glyma.02G266500 Glyma.02G270800 Glyma.02G278900 Glyma.02G280600 Glyma.02G288300 Glyma.02G289100 Glyma.02G298100 Glyma.02G305100 Glyma.02G308800 Glyma.03G001300 Glyma.03G005600 Glyma.03G007400 Glyma.03G011700 Glyma.03G012000 Glyma.03G014900 Glyma.03G016900 Glyma.03G021300 Glyma.03G026700 Glyma.03G028000
Glyma.03G031300 Glyma.03G032300 Glyma.03G035200 Glyma.03G036300 Glyma.03G043000 Glyma.03G043500 Glyma.03G043600 Glyma.03G044000 Glyma.03G044900 Glyma.03G045200 Glyma.03G045300 Glyma.03G046900 Glyma.03G052000 Glyma.03G053200 Glyma.03G064500 Glyma.03G068500 Glyma.03G070100 Glyma.03G078300 Glyma.03G086600 Glyma.03G092800 Glyma.03G093100 Glyma.03G098700 Glyma.03G103200 Glyma.03G109900 Glyma.03G111200
Glyma.03G113500 Glyma.03G114700 Glyma.03G126600 Glyma.03G130900 Glyma.03G132600 Glyma.03G137600 Glyma.03G143500 Glyma.03G154600 Glyma.03G165000 Glyma.03G165900 Glyma.03G167000 Glyma.03G168500 Glyma.03G170300 Glyma.03G176200 Glyma.03G179100 Glyma.03G180200 Glyma.03G184600 Glyma.03G190200 Glyma.03G196700 Glyma.03G200600 Glyma.03G201300 Glyma.03G202400 Glyma.03G206800 Glyma.03G210900 Glyma.03G214200
Glyma.03G216300 Glyma.03G220000 Glyma.03G220700 Glyma.03G228600 Glyma.03G231800 Glyma.03G237500 Glyma.03G237900 Glyma.03G241500 Glyma.03G257200 Glyma.03G263900 Glyma.04G002600 Glyma.04G008800 Glyma.04G025900 Glyma.04G045100 Glyma.04G073100 Glyma.04G074700 Glyma.04G076400 Glyma.04G078700 Glyma.04G083200 Glyma.04G092400 Glyma.04G093500 Glyma.04G102600 Glyma.04G102700 Glyma.04G109200 Glyma.04G112400
Glyma.04G113000 Glyma.04G119200 Glyma.04G124000 Glyma.04G127200 Glyma.04G130900 Glyma.04G148300 Glyma.04G159000 Glyma.04G163500 Glyma.04G172400 Glyma.04G176600 Glyma.04G178100 Glyma.04G181100 Glyma.04G183900 Glyma.04G184100 Glyma.04G190700 Glyma.04G191100 Glyma.04G197400 Glyma.04G205200 Glyma.04G213900 Glyma.04G215300 Glyma.04G216300 Glyma.04G231500 Glyma.04G233500 Glyma.04G235600 Glyma.04G240400
Glyma.04G241600 Glyma.04G246400 Glyma.04G250700 Glyma.04G251600 Glyma.04G254800 Glyma.05G005500 Glyma.05G013100 Glyma.05G013300 Glyma.05G013700 Glyma.05G025000 Glyma.05G025400 Glyma.05G034200 Glyma.05G036400 Glyma.05G042500 Glyma.05G047100 Glyma.05G052500 Glyma.05G079000 Glyma.05G084700 Glyma.05G088700 Glyma.05G093900 Glyma.05G100600 Glyma.05G101500 Glyma.05G103600 Glyma.05G106300 Glyma.05G112500
Glyma.05G112700 Glyma.05G115600 Glyma.05G118000 Glyma.05G120100 Glyma.05G122200 Glyma.05G127700 Glyma.05G129600 Glyma.05G132800 Glyma.05G135800 Glyma.05G138300 Glyma.05G146200 Glyma.05G157500 Glyma.05G162100 Glyma.05G165200 Glyma.05G166200 Glyma.05G172500 Glyma.05G173800 Glyma.05G181200 Glyma.05G181800 Glyma.05G182000 Glyma.05G183800 Glyma.05G195100 Glyma.05G195200 Glyma.05G195900 Glyma.05G197400
Glyma.05G202700 Glyma.05G203000 Glyma.05G210600 Glyma.05G211200 Glyma.05G211700 Glyma.05G226100 Glyma.05G226200 Glyma.05G230400 Glyma.05G235100 Glyma.05G242400 Glyma.05G244200 Glyma.06G002100 Glyma.06G002600 Glyma.06G003700 Glyma.06G008800 Glyma.06G011300 Glyma.06G023600 Glyma.06G025100 Glyma.06G035600 Glyma.06G039300 Glyma.06G041300 Glyma.06G044600 Glyma.06G050200 Glyma.06G050700 Glyma.06G051600
Glyma.06G051700 Glyma.06G052400 Glyma.06G061700 Glyma.06G062100 Glyma.06G063800 Glyma.06G068400 Glyma.06G077600 Glyma.06G082600 Glyma.06G083000 Glyma.06G085300 Glyma.06G092300 Glyma.06G095400 Glyma.06G097200 Glyma.06G097600 Glyma.06G098400 Glyma.06G099900 Glyma.06G103500 Glyma.06G109700 Glyma.06G116400 Glyma.06G118100 Glyma.06G121800 Glyma.06G122000 Glyma.06G122600 Glyma.06G128300 Glyma.06G128800
Glyma.06G129100 Glyma.06G137700 Glyma.06G145200 Glyma.06G149400 Glyma.06G155100 Glyma.06G157300 Glyma.06G162000 Glyma.06G167000 Glyma.06G170300 Glyma.06G170800 Glyma.06G174300 Glyma.06G174800 Glyma.06G186100 Glyma.06G187200 Glyma.06G189100 Glyma.06G193800 Glyma.06G196800 Glyma.06G213100 Glyma.06G222100 Glyma.06G249700 Glyma.06G250800 Glyma.06G255300 Glyma.06G256100 Glyma.06G258800 Glyma.06G259100
Glyma.06G259800 Glyma.06G261500 Glyma.06G262000 Glyma.06G265300 Glyma.06G265500 Glyma.06G267300 Glyma.06G268100 Glyma.06G268500 Glyma.06G268600 Glyma.06G270100 Glyma.06G273300 Glyma.06G280300 Glyma.06G288700 Glyma.06G291400 Glyma.06G300700 Glyma.06G316300 Glyma.06G321700 Glyma.06G322400 Glyma.06G325400 Glyma.07G010500 Glyma.07G011500 Glyma.07G019100 Glyma.07G023500 Glyma.07G023800 Glyma.07G027600
Glyma.07G030500 Glyma.07G032000 Glyma.07G032600 Glyma.07G036800 Glyma.07G044200 Glyma.07G056000 Glyma.07G065600 Glyma.07G066500 Glyma.07G066700 Glyma.07G070300 Glyma.07G087300 Glyma.07G103000 Glyma.07G108900 Glyma.07G113400 Glyma.07G118500 Glyma.07G123200 Glyma.07G131800 Glyma.07G132800 Glyma.07G135100 Glyma.07G153400 Glyma.07G172200 Glyma.07G173000 Glyma.07G173400 Glyma.07G178700 Glyma.07G181300
Glyma.07G198600 Glyma.07G206700 Glyma.07G228900 Glyma.07G247800 Glyma.07G252600 Glyma.07G258100 Glyma.07G259300 Glyma.07G263600 Glyma.08G004800 Glyma.08G009300 Glyma.08G010000 Glyma.08G010500 Glyma.08G017600 Glyma.08G018400 Glyma.08G023200 Glyma.08G041800 Glyma.08G052800 Glyma.08G057500 Glyma.08G060800 Glyma.08G066400 Glyma.08G069700 Glyma.08G077200 Glyma.08G083900 Glyma.08G092900 Glyma.08G105200
Glyma.08G111500 Glyma.08G112700 Glyma.08G126000 Glyma.08G139600 Glyma.08G147500 Glyma.08G148000 Glyma.08G150500 Glyma.08G155900 Glyma.08G164100 Glyma.08G179700 Glyma.08G179900 Glyma.08G180300 Glyma.08G193700 Glyma.08G199500 Glyma.08G210700 Glyma.08G215100 Glyma.08G215400 Glyma.08G220100 Glyma.08G222300 Glyma.08G242000 Glyma.08G248900 Glyma.08G251300 Glyma.08G259000 Glyma.08G262200 Glyma.08G272700
Glyma.08G273400 Glyma.08G278600 Glyma.08G284200 Glyma.08G296200 Glyma.08G297300 Glyma.08G301800 Glyma.08G305400 Glyma.08G308300 Glyma.08G316600 Glyma.08G317500 Glyma.08G317700 Glyma.08G319300 Glyma.08G326000 Glyma.08G326200 Glyma.08G339600 Glyma.08G341400 Glyma.08G346800 Glyma.08G347600 Glyma.08G353100 Glyma.08G361300 Glyma.08G361500 Glyma.08G366100 Glyma.08G366800 Glyma.09G001300 Glyma.09G007100
Glyma.09G011500 Glyma.09G014900 Glyma.09G016100 Glyma.09G022200 Glyma.09G025400 Glyma.09G035100 Glyma.09G041100 Glyma.09G041300 Glyma.09G042700 Glyma.09G043700 Glyma.09G060600 Glyma.09G067900 Glyma.09G071600 Glyma.09G076200 Glyma.09G077300 Glyma.09G080200 Glyma.09G089700 Glyma.09G090600 Glyma.09G096900 Glyma.09G117800 Glyma.09G121400 Glyma.09G123000 Glyma.09G134100 Glyma.09G135700 Glyma.09G180900
Glyma.09G189600 Glyma.09G190300 Glyma.09G193100 Glyma.09G194600 Glyma.09G201800 Glyma.09G204100 Glyma.09G218200 Glyma.09G229200 Glyma.09G229300 Glyma.09G232700 Glyma.09G233100 Glyma.09G246700 Glyma.09G253500 Glyma.09G254900 Glyma.09G257400 Glyma.09G261000 Glyma.09G266500 Glyma.09G272300 Glyma.09G274200 Glyma.09G284200 Glyma.10G006400 Glyma.10G010400 Glyma.10G014000 Glyma.10G014600 Glyma.10G014900
Glyma.10G016500 Glyma.10G020700 Glyma.10G020800 Glyma.10G028000 Glyma.10G029600 Glyma.10G030100 Glyma.10G030900 Glyma.10G046000 Glyma.10G047600 Glyma.10G052500 Glyma.10G056100 Glyma.10G056200 Glyma.10G056300 Glyma.10G057800 Glyma.10G068500 Glyma.10G074700 Glyma.10G076500 Glyma.10G080700 Glyma.10G083200 Glyma.10G087400 Glyma.10G103000 Glyma.10G108100 Glyma.10G111600 Glyma.10G112100 Glyma.10G135100
Glyma.10G136500 Glyma.10G136800 Glyma.10G139700 Glyma.10G140200 Glyma.10G151700 Glyma.10G158200 Glyma.10G167100 Glyma.10G171200 Glyma.10G172200 Glyma.10G172500 Glyma.10G173100 Glyma.10G176100 Glyma.10G181400 Glyma.10G182700 Glyma.10G185100 Glyma.10G185400 Glyma.10G190100 Glyma.10G195700 Glyma.10G196800 Glyma.10G204000 Glyma.10G208100 Glyma.10G210000 Glyma.10G218000 Glyma.10G219100 Glyma.10G219300
Glyma.10G223400 Glyma.10G233200 Glyma.10G236300 Glyma.10G249500 Glyma.10G259300 Glyma.10G261400 Glyma.10G266500 Glyma.10G269200 Glyma.10G271200 Glyma.10G271400 Glyma.10G271600 Glyma.10G286700 Glyma.10G291200 Glyma.10G291400 Glyma.10G291600 Glyma.10G292200 Glyma.10G297500 Glyma.10G297900 Glyma.11G007900 Glyma.11G022100 Glyma.11G023400 Glyma.11G028000 Glyma.11G034000 Glyma.11G038400 Glyma.11G038600
Glyma.11G057100 Glyma.11G068300 Glyma.11G079000 Glyma.11G080500 Glyma.11G084900 Glyma.11G096300 Glyma.11G096500 Glyma.11G106500 Glyma.11G109600 Glyma.11G111200 Glyma.11G112700 Glyma.11G117400 Glyma.11G129500 Glyma.11G144100 Glyma.11G150800 Glyma.11G151300 Glyma.11G159500 Glyma.11G161400 Glyma.11G164500 Glyma.11G174800 Glyma.11G176400 Glyma.11G176800 Glyma.11G184200 Glyma.11G190000 Glyma.11G191300
Glyma.11G192800 Glyma.11G195200 Glyma.11G198200 Glyma.11G206500 Glyma.11G208200 Glyma.11G212800 Glyma.11G215200 Glyma.11G226500 Glyma.11G234800 Glyma.11G239000 Glyma.11G243400 Glyma.11G243700 Glyma.12G001700 Glyma.12G004600 Glyma.12G007400 Glyma.12G007500 Glyma.12G022600 Glyma.12G023000 Glyma.12G024000 Glyma.12G029000 Glyma.12G037200 Glyma.12G041600 Glyma.12G042400 Glyma.12G043400 Glyma.12G056400
Glyma.12G060300 Glyma.12G061000 Glyma.12G062600 Glyma.12G063100 Glyma.12G066300 Glyma.12G067200 Glyma.12G067600 Glyma.12G072000 Glyma.12G075700 Glyma.12G085000 Glyma.12G088200 Glyma.12G095200 Glyma.12G097600 Glyma.12G100400 Glyma.12G102800 Glyma.12G105400 Glyma.12G105700 Glyma.12G111600 Glyma.12G118400 Glyma.12G134900 Glyma.12G136900 Glyma.12G140800 Glyma.12G144200 Glyma.12G153700 Glyma.12G160900
Glyma.12G163200 Glyma.12G168200 Glyma.12G169400 Glyma.12G169500 Glyma.12G178200 Glyma.12G180400 Glyma.12G180500 Glyma.12G188500 Glyma.12G195300 Glyma.12G203600 Glyma.12G208500 Glyma.12G208800 Glyma.12G211900 Glyma.12G212900 Glyma.12G214800 Glyma.12G221100 Glyma.12G222600 Glyma.12G225800 Glyma.12G233300 Glyma.12G233400 Glyma.12G234400 Glyma.12G241800 Glyma.13G005000 Glyma.13G006500 Glyma.13G006600
Glyma.13G029900 Glyma.13G031600 Glyma.13G034800 Glyma.13G041300 Glyma.13G042200 Glyma.13G059100 Glyma.13G063300 Glyma.13G071800 Glyma.13G076900 Glyma.13G090300 Glyma.13G095800 Glyma.13G105700 Glyma.13G108300 Glyma.13G113100 Glyma.13G133500 Glyma.13G135600 Glyma.13G138100 Glyma.13G138200 Glyma.13G139500 Glyma.13G144600 Glyma.13G152200 Glyma.13G157800 Glyma.13G160300 Glyma.13G160900 Glyma.13G161100
Glyma.13G161900 Glyma.13G167800 Glyma.13G174300 Glyma.13G178400 Glyma.13G181900 Glyma.13G183400 Glyma.13G192300 Glyma.13G219000 Glyma.13G227600 Glyma.13G227900 Glyma.13G233400 Glyma.13G233900 Glyma.13G241100 Glyma.13G241200 Glyma.13G241800 Glyma.13G247700 Glyma.13G248200 Glyma.13G248300 Glyma.13G251200 Glyma.13G255800 Glyma.13G261100 Glyma.13G263300 Glyma.13G265800 Glyma.13G266100 Glyma.13G267500
Glyma.13G282300 Glyma.13G289600 Glyma.13G290100 Glyma.13G292700 Glyma.13G295400 Glyma.13G298100 Glyma.13G298200 Glyma.13G301700 Glyma.13G306100 Glyma.13G312400 Glyma.13G317900 Glyma.13G319800 Glyma.13G320400 Glyma.13G323800 Glyma.13G327400 Glyma.13G347700 Glyma.13G352800 Glyma.13G354400 Glyma.13G372500 Glyma.14G000900 Glyma.14G001800 Glyma.14G007800 Glyma.14G008300 Glyma.14G009300 Glyma.14G021400
Glyma.14G034000 Glyma.14G035000 Glyma.14G035800 Glyma.14G051100 Glyma.14G052700 Glyma.14G056600 Glyma.14G062000 Glyma.14G065300 Glyma.14G065900 Glyma.14G066400 Glyma.14G067600 Glyma.14G070700 Glyma.14G072500 Glyma.14G082000 Glyma.14G090600 Glyma.14G091000 Glyma.14G092800 Glyma.14G095700 Glyma.14G095800 Glyma.14G099300 Glyma.14G105600 Glyma.14G115100 Glyma.14G125200 Glyma.14G129500 Glyma.14G133200
Glyma.14G139500 Glyma.14G143800 Glyma.14G146800 Glyma.14G149400 Glyma.14G151800 Glyma.14G155100 Glyma.14G157800 Glyma.14G160100 Glyma.14G160500 Glyma.14G165700 Glyma.14G168300 Glyma.14G176300 Glyma.14G178500 Glyma.14G185000 Glyma.14G188200 Glyma.14G189200 Glyma.14G193000 Glyma.14G199200 Glyma.14G201800 Glyma.14G202500 Glyma.14G207400 Glyma.14G214300 Glyma.14G218100 Glyma.14G220200 Glyma.15G005900
Glyma.15G014700 Glyma.15G019800 Glyma.15G021600 Glyma.15G021700 Glyma.15G021800 Glyma.15G026500 Glyma.15G042400 Glyma.15G050800 Glyma.15G051300 Glyma.15G052700 Glyma.15G055300 Glyma.15G064900 Glyma.15G065700 Glyma.15G065900 Glyma.15G066100 Glyma.15G066700 Glyma.15G072200 Glyma.15G072300 Glyma.15G073800 Glyma.15G080400 Glyma.15G082600 Glyma.15G084600 Glyma.15G089400 Glyma.15G093800 Glyma.15G094200
Glyma.15G097400 Glyma.15G098500 Glyma.15G100600 Glyma.15G106700 Glyma.15G108400 Glyma.15G115300 Glyma.15G122500 Glyma.15G123500 Glyma.15G126800 Glyma.15G128900 Glyma.15G129300 Glyma.15G134600 Glyma.15G137000 Glyma.15G157300 Glyma.15G158300 Glyma.15G167100 Glyma.15G167300 Glyma.15G171700 Glyma.15G180200 Glyma.15G184100 Glyma.15G188500 Glyma.15G195700 Glyma.15G197000 Glyma.15G204400 Glyma.15G207400
Glyma.15G213400 Glyma.15G228900 Glyma.15G231300 Glyma.15G240500 Glyma.15G240800 Glyma.15G245500 Glyma.15G246300 Glyma.15G253100 Glyma.15G254700 Glyma.15G261700 Glyma.15G266400 Glyma.16G000600 Glyma.16G005500 Glyma.16G030200 Glyma.16G041300 Glyma.16G044300 Glyma.16G046200 Glyma.16G047400 Glyma.16G049500 Glyma.16G055600 Glyma.16G059200 Glyma.16G059600 Glyma.16G061400 Glyma.16G063800 Glyma.16G069700
Glyma.16G070100 Glyma.16G074000 Glyma.16G077700 Glyma.16G080600 Glyma.16G085000 Glyma.16G085300 Glyma.16G085800 Glyma.16G085900 Glyma.16G086200 Glyma.16G087600 Glyma.16G090200 Glyma.16G092600 Glyma.16G093900 Glyma.16G094600 Glyma.16G095300 Glyma.16G100800 Glyma.16G102100 Glyma.16G108700 Glyma.16G118100 Glyma.16G130800 Glyma.16G135600 Glyma.16G138500 Glyma.16G149300 Glyma.16G154100 Glyma.16G157100
Glyma.16G160700 Glyma.16G169900 Glyma.16G172200 Glyma.16G182400 Glyma.16G184500 Glyma.16G187200 Glyma.16G193900 Glyma.16G203100 Glyma.16G204600 Glyma.16G207500 Glyma.17G016000 Glyma.17G021000 Glyma.17G038700 Glyma.17G051100 Glyma.17G053700 Glyma.17G079000 Glyma.17G083500 Glyma.17G096100 Glyma.17G102400 Glyma.17G102600 Glyma.17G111900 Glyma.17G113400 Glyma.17G114800 Glyma.17G127300 Glyma.17G128300
Glyma.17G130300 Glyma.17G131700 Glyma.17G132300 Glyma.17G134700 Glyma.17G135200 Glyma.17G144500 Glyma.17G149400 Glyma.17G151300 Glyma.17G151400 Glyma.17G154300 Glyma.17G170400 Glyma.17G174400 Glyma.17G183000 Glyma.17G187400 Glyma.17G190900 Glyma.17G194200 Glyma.17G194400 Glyma.17G195300 Glyma.17G206600 Glyma.17G207900 Glyma.17G212600 Glyma.17G216200 Glyma.17G225400 Glyma.17G228500 Glyma.17G234400
Glyma.17G239100 Glyma.17G239400 Glyma.17G240200 Glyma.17G247400 Glyma.17G247800 Glyma.17G254600 Glyma.17G261000 Glyma.18G013400 Glyma.18G029600 Glyma.18G039700 Glyma.18G042900 Glyma.18G044100 Glyma.18G044200 Glyma.18G045800 Glyma.18G046600 Glyma.18G060300 Glyma.18G077900 Glyma.18G080100 Glyma.18G081000 Glyma.18G082100 Glyma.18G082300 Glyma.18G083200 Glyma.18G083600 Glyma.18G083800 Glyma.18G084000
Glyma.18G084100 Glyma.18G084400 Glyma.18G086200 Glyma.18G086900 Glyma.18G087000 Glyma.18G087800 Glyma.18G088300 Glyma.18G088400 Glyma.18G088700 Glyma.18G091700 Glyma.18G096000 Glyma.18G098700 Glyma.18G103000 Glyma.18G105000 Glyma.18G105100 Glyma.18G107300 Glyma.18G110300 Glyma.18G117200 Glyma.18G127900 Glyma.18G133900 Glyma.18G135900 Glyma.18G143000 Glyma.18G149200 Glyma.18G151200 Glyma.18G153400
Glyma.18G160300 Glyma.18G175200 Glyma.18G177900 Glyma.18G183100 Glyma.18G186200 Glyma.18G190900 Glyma.18G195200 Glyma.18G202200 Glyma.18G206000 Glyma.18G207400 Glyma.18G209900 Glyma.18G213300 Glyma.18G217000 Glyma.18G226800 Glyma.18G231000 Glyma.18G232700 Glyma.18G232800 Glyma.18G239400 Glyma.18G250000 Glyma.18G250800 Glyma.18G254400 Glyma.18G259400 Glyma.18G262800 Glyma.18G270900 Glyma.18G271100
Glyma.18G273900 Glyma.18G286700 Glyma.18G287700 Glyma.18G287900 Glyma.18G288100 Glyma.18G291400 Glyma.18G292800 Glyma.18G298000 Glyma.19G000600 Glyma.19G002300 Glyma.19G006000 Glyma.19G018800 Glyma.19G027000 Glyma.19G030900 Glyma.19G031400 Glyma.19G036300 Glyma.19G040500 Glyma.19G047800 Glyma.19G053600 Glyma.19G062700 Glyma.19G063300 Glyma.19G064300 Glyma.19G065000 Glyma.19G065400 Glyma.19G069300
Glyma.19G072000 Glyma.19G075400 Glyma.19G075800 Glyma.19G079100 Glyma.19G079300 Glyma.19G081600 Glyma.19G088300 Glyma.19G098000 Glyma.19G099700 Glyma.19G110100 Glyma.19G110400 Glyma.19G113100 Glyma.19G116500 Glyma.19G119200 Glyma.19G119700 Glyma.19G121900 Glyma.19G129600 Glyma.19G130500 Glyma.19G131100 Glyma.19G140200 Glyma.19G151300 Glyma.19G159800 Glyma.19G160800 Glyma.19G166300 Glyma.19G167100
Glyma.19G178200 Glyma.19G179700 Glyma.19G179800 Glyma.19G180900 Glyma.19G181300 Glyma.19G187600 Glyma.19G191500 Glyma.19G191600 Glyma.19G199400 Glyma.19G202500 Glyma.19G212800 Glyma.19G216900 Glyma.19G217500 Glyma.19G224800 Glyma.19G225900 Glyma.19G228800 Glyma.19G231000 Glyma.19G253000 Glyma.19G254000 Glyma.19G260600 Glyma.19G260900 Glyma.19G261200 Glyma.19G262600 Glyma.20G003000 Glyma.20G009100
Glyma.20G018800 Glyma.20G020800 Glyma.20G022000 Glyma.20G027900 Glyma.20G037600 Glyma.20G044600 Glyma.20G046700 Glyma.20G049200 Glyma.20G052100 Glyma.20G057600 Glyma.20G069500 Glyma.20G069900 Glyma.20G072300 Glyma.20G076300 Glyma.20G076800 Glyma.20G078400 Glyma.20G083500 Glyma.20G085000 Glyma.20G090100 Glyma.20G091900 Glyma.20G095700 Glyma.20G102100 Glyma.20G105100 Glyma.20G106800 Glyma.20G114500
Glyma.20G118300 Glyma.20G119000 Glyma.20G123400 Glyma.20G123900 Glyma.20G127400 Glyma.20G132200 Glyma.20G135700 Glyma.20G137800 Glyma.20G139800 Glyma.20G141600 Glyma.20G148800 Glyma.20G150000 Glyma.20G151700 Glyma.20G169200 Glyma.20G171400 Glyma.20G172400 Glyma.20G172700 Glyma.20G173800 Glyma.20G180500 Glyma.20G181000 Glyma.20G187500 Glyma.20G193200 Glyma.20G193300 Glyma.20G194400 Glyma.20G201400
Glyma.20G207300 Glyma.20G207600 Glyma.20G214800 Glyma.20G216100 Glyma.20G216900 Glyma.20G230600 Glyma.20G232500 Glyma.20G240600 Glyma.20G243200 Glyma.20G248100 Glyma.U005800 Glyma.U012300 Glyma.U014800 Glyma.U015700 Glyma.U018400 Glyma.U020500 Glyma.U023500 Glyma.U026400 Glyma.U040900 Glyma.U041300 Glyma.U041400
